Phytohormone action > ethylene > biosynthesis > 1-aminocyclopropane-1-carboxylate (ACC) synthase
Lactuca sativa, MapMan bin assignment (PLAZA 5.0)

Identifier: 11.5.1.1
Parent bin: Phytohormone action > ethylene > biosynthesis

Genes assigned to this bin (9):
- Lsat_1_v5_gn_5_145980
- Lsat_1_v5_gn_6_5680
- Lsat_1_v5_gn_4_35441
- Lsat_1_v5_gn_2_80541
- Lsat_1_v5_gn_3_8840
- Lsat_1_v5_gn_8_87441
- Lsat_1_v5_gn_3_85440
- Lsat_1_v5_gn_9_80240
- Lsat_1_v5_gn_4_158301
